One subsystem of EMBL GEMs Brachymonas denitrificans DSM 15123, a genome-scale metabolic model of Brachymonas denitrificans DSM 15123: 27 reactions and 17 genes.
The model file names no subsystems; reactions are grouped by the subsystem or pathway that their identifiers have in BiGG, VMH, KEGG or MetaCyc, so a group may be only a fragment of its pathway.

- 4-Aminobutanoate [extracellular space] + H+ [extracellular space] <=> 4-Aminobutanoate [cytosol] + H+ [cytosol]. 4 aminobutyrate reversible transport in via proton symport, encoded by WP_091813380.1.
- Acetaldehyde [extracellular space] <=> Acetaldehyde [cytosol]. Acetaldehyde reversible transport, spontaneous (no gene).
- L-Alanine [extracellular space] + H+ [extracellular space] <=> L-Alanine [cytosol] + H+ [cytosol]. L alanine reversible transport via proton symport, encoded by WP_091816872.1 or WP_091817280.1.
- L-Alanine [extracellular space] + Sodium [extracellular space] => L-Alanine [cytosol] + Sodium [cytosol]. Alanine-Sodium symporter, encoded by WP_091817280.1.
- Benzoate [extracellular space] <=> Benzoate [cytosol]. Benzoate transport (diffusion), spontaneous (no gene).
- 1,5-Diaminopentane [cytosol] + H+ [extracellular space] + L-Lysine [extracellular space] => H+ [cytosol] + L-Lysine [cytosol] + 1,5-Diaminopentane [extracellular space]. Lysine/Cadaverine antiporter, no gene assigned.
- Succinate [cytosol] + Citrate [extracellular space] => Citrate [cytosol] + Succinate [extracellular space]. Citrate transport via succinate antiport, encoded by WP_091817519.1.
- CO2 [extracellular space] <=> CO2 [cytosol]. CO2 transporter via diffusion, spontaneous (no gene).
- H+ [extracellular space] + D-Lactate [extracellular space] <=> H+ [cytosol] + D-Lactate [cytosol]. D lactate transport via proton symport, encoded by WP_091815724.1.
- Glycolate [extracellular space] + H+ [extracellular space] <=> Glycolate [cytosol] + H+ [cytosol]. Glycolate transport via proton symport, reversible, encoded by WP_091815724.1.
- Glycine [extracellular space] + H+ [extracellular space] <=> Glycine [cytosol] + H+ [cytosol]. Glycine reversible transport via proton symport, encoded by WP_091816872.1 or WP_091817280.1.
- H2O [extracellular space] <=> H2O [cytosol]. H2O transport via diffusion, encoded by WP_091813709.1 (can also be spontaneous).
- Hydrogen sulfide [extracellular space] <=> Hydrogen sulfide [cytosol]. H2St, spontaneous (no gene).
- H+ [extracellular space] + Potassium [extracellular space] => H+ [cytosol] + Potassium [cytosol]. Potassium reversible transport  via proton symport, encoded by WP_091812736.1 or WP_091812750.1.
- H+ [extracellular space] + L-Lactate [extracellular space] <=> H+ [cytosol] + L-Lactate [cytosol]. L lactate reversible transport via proton symport, encoded by WP_091815724.1.
- H+ [extracellular space] + L-Lysine [extracellular space] => H+ [cytosol] + L-Lysine [cytosol]. L lysine reversible transport via proton symport, encoded by WP_091816786.1.
- Sodium [cytosol] + H+ [extracellular space] => H+ [cytosol] + Sodium [extracellular space]. Sodium proton antiporter  HNA is 11, encoded by WP_091812913.1 or WP_091812917.1.
- Ammonium [extracellular space] <=> Ammonium [cytosol]. Ammonia reversible transport, encoded by WP_091816676.1 (can also be spontaneous).
- O2 [extracellular space] <=> O2 [cytosol]. O2 transport  diffusion, spontaneous (no gene).
- H+ [extracellular space] + Phosphate [extracellular space] <=> H+ [cytosol] + Phosphate [cytosol]. Phosphate reversible transport via symport, encoded by WP_091814943.1.
- H+ [extracellular space] + L-Proline [extracellular space] <=> H+ [cytosol] + L-Proline [cytosol]. L proline reversible transport via proton symport, encoded by WP_091818029.1.
- Sodium [extracellular space] + L-Proline [extracellular space] => Sodium [cytosol] + L-Proline [cytosol]. Na+/Proline-L symporter, encoded by WP_091817022.1 or WP_091818029.1.
- H+ [extracellular space] + Putrescine [extracellular space] => H+ [cytosol] + Putrescine [cytosol]. Putrescine transport in via proton symport, reversible, no gene assigned.
- Sodium [extracellular space] + L-Serine [extracellular space] => Sodium [cytosol] + L-Serine [cytosol]. L-serine via sodium symport, encoded by WP_091815520.1.
- 2 Sodium [extracellular space] + Sulfate [extracellular space] => 2 Sodium [cytosol] + Sulfate [cytosol]. SO4t4 2, encoded by WP_091817519.1.
- Spermidine [cytosol] + H+ [extracellular space] => H+ [cytosol] + Spermidine [extracellular space]. Spermidine transport out via proton antiport, encoded by WP_091815244.1.
- Sodium [extracellular space] + L-Threonine [extracellular space] => Sodium [cytosol] + L-Threonine [cytosol]. L-threonine  via sodium symport, encoded by WP_091815520.1.

Genes: WP_091813380.1, WP_091816872.1, WP_091817280.1, WP_091817519.1, WP_091815724.1, WP_091813709.1, WP_091812736.1, WP_091812750.1, WP_091816786.1, WP_091812913.1, WP_091812917.1, WP_091816676.1, WP_091814943.1, WP_091818029.1, WP_091817022.1, WP_091815520.1, WP_091815244.1

Subsystem: Transport, extracellular